Organism: Lonicera japonica
Source: MapMan bin assignment (PLAZA 5.0)

Genes assigned to this bin (1):
- Lj2C469G1

MapMan bin: DNA damage response > base excision repair (BER) > apurinic/apyrimidinic (AP) endonuclease activities > AP-endonuclease (APE2)
Identifier: 14.5.10.2
Parent bin: DNA damage response > base excision repair (BER) > apurinic/apyrimidinic (AP) endonuclease activities
